Transport, Inner Membrane in Pararhizobium polonicum F5 1 (part 2 of 2)
Subsystem of EMBL GEMs Pararhizobium polonicum F5 1, a genome-scale metabolic model of Pararhizobium polonicum F5 1. It holds 153 reactions and 161 genes.
The model file names no subsystems; reactions are grouped by the subsystem or pathway that their identifiers have in BiGG, VMH, KEGG or MetaCyc, so a group may be only a fragment of its pathway.

81. Oxaloacetate transport via proton symport 2 H  periplasm
   2 H+ [periplasm] + Oxaloacetate [periplasm] => 2 H+ [cytosol] + Oxaloacetate [cytosol]
   Genes: WP_068954472.1 or WP_083198202.1

82. Ornithine transport via ABC system (periplasm), EC 3.6.3.21
   ATP [cytosol] + H2O [cytosol] + Ornithine [periplasm] => ADP [cytosol] + H+ [cytosol] + Ornithine [cytosol] + Phosphate [cytosol]
   Genes: WP_068953931.1 and WP_068953933.1 and WP_068953934.1 and WP_068955910.1

83. Orotate transport via proton symport (2 H) (periplasm)
   2 H+ [periplasm] + Orotate [periplasm] => 2 H+ [cytosol] + Orotate [cytosol]
   Genes: WP_068954472.1

84. Oxalate:Formate antiporter (periplasm)
   Formate [cytosol] + Oxalate [periplasm] <=> Oxalate [cytosol] + Formate [periplasm]

85. Phosphatidate transport via ABC system (n-C12:0, periplasm)
   ATP [cytosol] + H2O [cytosol] + 1,2-didodecanoyl-sn-glycerol 3-phosphate [cytosol] => ADP [cytosol] + H+ [cytosol] + Phosphate [cytosol] + 1,2-didodecanoyl-sn-glycerol 3-phosphate [periplasm]
   Genes: WP_068952624.1 or WP_068955841.1

86. Phosphatidate transport via ABC system (n-C14:0, periplasm)
   ATP [cytosol] + H2O [cytosol] + 1,2-ditetradecanoyl-sn-glycerol 3-phosphate [cytosol] => ADP [cytosol] + H+ [cytosol] + Phosphate [cytosol] + 1,2-ditetradecanoyl-sn-glycerol 3-phosphate [periplasm]
   Genes: WP_068952624.1 or WP_068955841.1

87. Phosphatidate transport via ABC system (n-C14:1, periplasm)
   ATP [cytosol] + H2O [cytosol] + 1,2-ditetradec-7-enoyl-sn-glycerol 3-phosphate [cytosol] => ADP [cytosol] + H+ [cytosol] + Phosphate [cytosol] + 1,2-ditetradec-7-enoyl-sn-glycerol 3-phosphate [periplasm]
   Genes: WP_068952624.1 or WP_068955841.1

88. Phosphatidate transport via ABC system (n-C16:0, periplasm)
   ATP [cytosol] + H2O [cytosol] + 1,2-dihexadecanoyl-sn-glycerol 3-phosphate [cytosol] => ADP [cytosol] + H+ [cytosol] + Phosphate [cytosol] + 1,2-dihexadecanoyl-sn-glycerol 3-phosphate [periplasm]
   Genes: WP_068952624.1 or WP_068955841.1

89. Phosphatidate transport via ABC system (n-C16:1, periplasm)
   ATP [cytosol] + H2O [cytosol] + 1,2-dihexadec-9-enoyl-sn-glycerol 3-phosphate [cytosol] => ADP [cytosol] + H+ [cytosol] + Phosphate [cytosol] + 1,2-dihexadec-9-enoyl-sn-glycerol 3-phosphate [periplasm]
   Genes: WP_068952624.1 or WP_068955841.1

90. Phosphatidate transport via ABC system (n-C18:0, periplasm)
   ATP [cytosol] + H2O [cytosol] + 1,2-dioctadecanoyl-sn-glycerol 3-phosphate [cytosol] => ADP [cytosol] + H+ [cytosol] + Phosphate [cytosol] + 1,2-dioctadecanoyl-sn-glycerol 3-phosphate [periplasm]
   Genes: WP_068952624.1 or WP_068955841.1

91. Phosphatidate transport via ABC system (n-C18:1, periplasm)
   ATP [cytosol] + H2O [cytosol] + 1,2-dioctadec-11-enoyl-sn-glycerol 3-phosphate [cytosol] => ADP [cytosol] + H+ [cytosol] + Phosphate [cytosol] + 1,2-dioctadec-11-enoyl-sn-glycerol 3-phosphate [periplasm]
   Genes: WP_068952624.1 or WP_068955841.1

92. Phenylacetic acid transport via sodium symport MSF
   Sodium [periplasm] + Phenylacetic acid [periplasm] <=> Sodium [cytosol] + Phenylacetic acid [cytosol]

93. Phosphatidylethanolamine transport via ABC system (n-C12:0, periplasm)
   ATP [cytosol] + H2O [cytosol] + Phosphatidylethanolamine (didodecanoyl, n-C12:0) [cytosol] => ADP [cytosol] + H+ [cytosol] + Phosphate [cytosol] + Phosphatidylethanolamine (didodecanoyl, n-C12:0) [periplasm]
   Genes: WP_068952624.1 or WP_068955841.1 or WP_083198236.1

94. Phosphatidylethanolamine transport via ABC system (n-C14:0, periplasm)
   ATP [cytosol] + H2O [cytosol] + Phosphatidylethanolamine (ditetradecanoyl, n-C14:0) [cytosol] => ADP [cytosol] + H+ [cytosol] + Phosphate [cytosol] + Phosphatidylethanolamine (ditetradecanoyl, n-C14:0) [periplasm]
   Genes: WP_068952624.1 or WP_068955841.1

95. Phosphatidylethanolamine transport via ABC system (n-C14:1, periplasm)
   ATP [cytosol] + H2O [cytosol] + Phosphatidylethanolamine (ditetradec-7-enoyl, n-C14:1) [cytosol] => ADP [cytosol] + H+ [cytosol] + Phosphate [cytosol] + Phosphatidylethanolamine (ditetradec-7-enoyl, n-C14:1) [periplasm]
   Genes: WP_068952624.1 or WP_068955841.1

96. Phosphatidylethanolamine transport via ABC system (n-C16:0, periplasm)
   ATP [cytosol] + H2O [cytosol] + Phosphatidylethanolamine (dihexadecanoyl, n-C16:0) [cytosol] => ADP [cytosol] + H+ [cytosol] + Phosphate [cytosol] + Phosphatidylethanolamine (dihexadecanoyl, n-C16:0) [periplasm]
   Genes: WP_068952624.1 or WP_068955841.1 or WP_083198236.1

97. Phosphatidylethanolamine transport via ABC system (n-C16:1, periplasm)
   ATP [cytosol] + H2O [cytosol] + Phosphatidylethanolamine (dihexadec-9enoyl, n-C16:1) [cytosol] => ADP [cytosol] + H+ [cytosol] + Phosphate [cytosol] + Phosphatidylethanolamine (dihexadec-9enoyl, n-C16:1) [periplasm]
   Genes: WP_068952624.1 or WP_068955841.1 or WP_083198236.1

98. Phosphatidylethanolamine transport via ABC system (n-C18:0, periplasm)
   ATP [cytosol] + H2O [cytosol] + Phosphatidylethanolamine (dioctadecanoyl, n-C18:0) [cytosol] => ADP [cytosol] + H+ [cytosol] + Phosphate [cytosol] + Phosphatidylethanolamine (dioctadecanoyl, n-C18:0) [periplasm]
   Genes: WP_068952624.1 or WP_068955841.1 or WP_083198236.1

99. Phosphatidylethanolamine transport via ABC system (n-C18:1, periplasm)
   ATP [cytosol] + H2O [cytosol] + Phosphatidylethanolamine (dioctadec-11-enoyl, n-C18:1) [cytosol] => ADP [cytosol] + H+ [cytosol] + Phosphate [cytosol] + Phosphatidylethanolamine (dioctadec-11-enoyl, n-C18:1) [periplasm]
   Genes: WP_068952624.1 or WP_068955841.1 or WP_083198236.1

100. Phosphatidylglycerol transport via ABC system (n-C12:0, periplasm)
   ATP [cytosol] + H2O [cytosol] + Phosphatidylglycerol (didodecanoyl, n-C12:0) [cytosol] => ADP [cytosol] + H+ [cytosol] + Phosphate [cytosol] + Phosphatidylglycerol (didodecanoyl, n-C12:0) [periplasm]
   Genes: WP_068952624.1 or WP_068955841.1

101. Phosphatidylglycerol transport via ABC system (n-C14:0, periplasm)
   ATP [cytosol] + H2O [cytosol] + Phosphatidylglycerol (ditetradecanoyl, n-C14:0) [cytosol] => ADP [cytosol] + H+ [cytosol] + Phosphate [cytosol] + Phosphatidylglycerol (ditetradecanoyl, n-C14:0) [periplasm]
   Genes: WP_068952624.1 or WP_068955841.1

102. Phosphatidylglycerol transport via ABC system (n-C14:1, periplasm)
   ATP [cytosol] + H2O [cytosol] + Phosphatidylglycerol (ditetradec-7-enoyl, n-C14:1) [cytosol] => ADP [cytosol] + H+ [cytosol] + Phosphate [cytosol] + Phosphatidylglycerol (ditetradec-7-enoyl, n-C14:1) [periplasm]
   Genes: WP_068952624.1 or WP_068955841.1

103. Phosphatidylglycerol transport via ABC system (n-C16:0, periplasm)
   ATP [cytosol] + H2O [cytosol] + Phosphatidylglycerol (dihexadecanoyl, n-C16:0) [cytosol] => ADP [cytosol] + H+ [cytosol] + Phosphate [cytosol] + Phosphatidylglycerol (dihexadecanoyl, n-C16:0) [periplasm]
   Genes: WP_068952624.1 or WP_068955841.1

104. Phosphatidylglycerol transport via ABC system (n-C16:1, periplasm)
   ATP [cytosol] + H2O [cytosol] + Phosphatidylglycerol (dihexadec-9-enoyl, n-C16:1) [cytosol] => ADP [cytosol] + H+ [cytosol] + Phosphate [cytosol] + Phosphatidylglycerol (dihexadec-9-enoyl, n-C16:1) [periplasm]
   Genes: WP_068952624.1 or WP_068955841.1

105. Phosphatidylglycerol transport via ABC system (n-C18:0, periplasm)
   ATP [cytosol] + H2O [cytosol] + Phosphatidylglycerol (dioctadecanoyl, n-C18:0) [cytosol] => ADP [cytosol] + H+ [cytosol] + Phosphate [cytosol] + Phosphatidylglycerol (dioctadecanoyl, n-C18:0) [periplasm]
   Genes: WP_068952624.1 or WP_068955841.1

106. Phosphatidylglycerol transport via ABC system (n-C18:1, periplasm)
   ATP [cytosol] + H2O [cytosol] + Phosphatidylglycerol (dioctadec-11-enoyl, n-C18:1) [cytosol] => ADP [cytosol] + H+ [cytosol] + Phosphate [cytosol] + Phosphatidylglycerol (dioctadec-11-enoyl, n-C18:1) [periplasm]
   Genes: WP_068952624.1 or WP_068955841.1

107. Phosphatidylglycerophosphate transport via ABC system (n-C12:0, periplasm)
   ATP [cytosol] + H2O [cytosol] + Phosphatidylglycerophosphate (didodecanoyl, n-C12:0) [cytosol] => ADP [cytosol] + H+ [cytosol] + Phosphate [cytosol] + Phosphatidylglycerophosphate (didodecanoyl, n-C12:0) [periplasm]
   Genes: WP_068952624.1 or WP_068955841.1 or WP_083198236.1

108. Phosphatidylglycerophosphate transport via ABC system (n-C14:0, periplasm)
   ATP [cytosol] + H2O [cytosol] + Phosphatidylglycerophosphate (ditetradecanoyl, n-C14:0) [cytosol] => ADP [cytosol] + H+ [cytosol] + Phosphate [cytosol] + Phosphatidylglycerophosphate (ditetradecanoyl, n-C14:0) [periplasm]
   Genes: WP_068952624.1 or WP_068955841.1

109. Phosphatidylglycerophosphate transport via ABC system (n-C14:1, periplasm)
   ATP [cytosol] + H2O [cytosol] + Phosphatidylglycerophosphate (ditetradec-7-enoyl, n-C14:1) [cytosol] => ADP [cytosol] + H+ [cytosol] + Phosphate [cytosol] + Phosphatidylglycerophosphate (ditetradec-7-enoyl, n-C14:1) [periplasm]
   Genes: WP_068952624.1 or WP_068955841.1

110. Phosphatidylglycerophosphate transport via ABC system (n-C16:0, periplasm)
   ATP [cytosol] + H2O [cytosol] + Phosphatidylglycerophosphate (dihexadecanoyl, n-C16:0) [cytosol] => ADP [cytosol] + H+ [cytosol] + Phosphate [cytosol] + Phosphatidylglycerophosphate (dihexadecanoyl, n-C16:0) [periplasm]
   Genes: WP_068952624.1 or WP_068955841.1 or WP_083198236.1

111. Phosphatidylglycerophosphate transport via ABC system (n-C16:1, periplasm)
   ATP [cytosol] + H2O [cytosol] + Phosphatidylglycerophosphate (dihexadec-9-enoyl, n-C16:1) [cytosol] => ADP [cytosol] + H+ [cytosol] + Phosphate [cytosol] + Phosphatidylglycerophosphate (dihexadec-9-enoyl, n-C16:1) [periplasm]
   Genes: WP_068952624.1 or WP_068955841.1 or WP_083198236.1

112. Phosphatidylglycerophosphate transport via ABC system (n-C18:0, periplasm)
   ATP [cytosol] + H2O [cytosol] + Phosphatidylglycerophosphate (dioctadecanoyl, n-C18:0) [cytosol] => ADP [cytosol] + H+ [cytosol] + Phosphate [cytosol] + Phosphatidylglycerophosphate (dioctadecanoyl, n-C18:0) [periplasm]
   Genes: WP_068952624.1 or WP_068955841.1 or WP_083198236.1

113. Phosphatidylglycerophosphate transport via ABC system (n-C18:1, periplasm)
   ATP [cytosol] + H2O [cytosol] + Phosphatidylglycerophosphate (dioctadec-11-enoyl, n-C18:1) [cytosol] => ADP [cytosol] + H+ [cytosol] + Phosphate [cytosol] + Phosphatidylglycerophosphate (dioctadec-11-enoyl, n-C18:1) [periplasm]
   Genes: WP_068952624.1 or WP_068955841.1 or WP_083198236.1

114. Phosphate transport in via three Na+ symporter (periplasm)
   3 Sodium [periplasm] + Phosphate [periplasm] => 3 Sodium [cytosol] + Phosphate [cytosol]
   Genes: WP_068955583.1

115. Inorganic diphosphatase (one proton translocation) (periplasm), EC 3.6.1.1
   H2O [cytosol] + Diphosphate [cytosol] => 2 Phosphate [cytosol] + H+ [periplasm]
   Genes: WP_068953750.1

116. H+/Propionate symporter (periplasm)
   H+ [periplasm] + Propionate (n-C3:0) [periplasm] => H+ [cytosol] + Propionate (n-C3:0) [cytosol]

117. 3-phenylpropionate transport via proton symport, reversible (periplasm)
   H+ [periplasm] + Phenylpropanoate [periplasm] <=> H+ [cytosol] + Phenylpropanoate [cytosol]
   Genes: WP_068958409.1

118. L-proline transport via ABC system (periplasm)
   ATP [cytosol] + H2O [cytosol] + L-Proline [periplasm] => ADP [cytosol] + H+ [cytosol] + Phosphate [cytosol] + L-Proline [cytosol]
   Genes: (WP_068956689.1 and WP_068956691.1 and WP_068956956.1) or (WP_068955482.1 and WP_068955483.1 and WP_068955484.1 and WP_068955485.1)

119. L-proline reversible transport via proton symport (periplasm)
   H+ [periplasm] + L-Proline [periplasm] <=> H+ [cytosol] + L-Proline [cytosol]
   Genes: WP_068956027.1

120. L-Prolinylglycine (Pro-Gly) transport via ABC system (periplasm)
   ATP [cytosol] + H2O [cytosol] + L-Prolinylglycine [periplasm] => ADP [cytosol] + H+ [cytosol] + Phosphate [cytosol] + L-Prolinylglycine [cytosol]
   Genes: (WP_068952457.1 and WP_068957876.1 and WP_068957878.1 and WP_068957880.1 and WP_068957883.1) or (WP_068957876.1 and WP_068957878.1 and WP_068957880.1 and WP_068957883.1 and WP_083198426.1)

121. Putrescine transport via ABC system (periplasm), EC 3.6.3.31
   ATP [cytosol] + H2O [cytosol] + Putrescine [periplasm] => ADP [cytosol] + H+ [cytosol] + Phosphate [cytosol] + Putrescine [cytosol]
   Genes: WP_068954077.1 or (WP_068954075.1 and WP_068954076.1 and WP_068954077.1 and WP_083198210.1) or (WP_068954668.1 and WP_068956679.1 and WP_068957919.1 and WP_068958029.1) or (WP_068954668.1 and WP_068957919.1 and WP_068957920.1 and WP_068958029.1) or (WP_068954669.1 and WP_068959381.1 and WP_068959393.1 and WP_083198260.1) or (WP_068956483.1 and WP_068957130.1 and WP_068959381.1 and WP_068959393.1) or (WP_068956483.1 and WP_068959381.1 and WP_068959393.1 and WP_083198260.1) or (WP_068957138.1 and WP_068959381.1 and WP_068959393.1 and WP_083198260.1) or (WP_068957198.1 and WP_068957200.1 and WP_068957201.1 and WP_068957204.1) or (WP_068957917.1 and WP_068957919.1 and WP_068957920.1 and WP_068958029.1)

122. D-ribose transport via ABC system (periplasm), EC 3.6.3.17
   ATP [cytosol] + H2O [cytosol] + D-Ribose [periplasm] => ADP [cytosol] + H+ [cytosol] + Phosphate [cytosol] + D-Ribose [cytosol]
   Genes: WP_068953903.1 or (WP_068953848.1 and WP_068953849.1 and WP_068954931.1) or (WP_068953848.1 and WP_068954045.1 and WP_068954931.1) or (WP_068953848.1 and WP_068954589.1 and WP_068954931.1) or (WP_068955572.1 and WP_068955573.1 and WP_068955574.1) or (WP_068951315.1 and WP_068955572.1 and WP_068955574.1 and WP_068955575.1) or (WP_068955572.1 and WP_068955573.1 and WP_068955574.1 and WP_068955575.1)

123. Salmochelin S4 transport via ABC system periplasm
   ATP [cytosol] + H2O [cytosol] + Salmochelin-S4 [cytosol] => ADP [cytosol] + H+ [cytosol] + Phosphate [cytosol] + Salmochelin-S4 [periplasm]
   Genes: WP_045024917.1

124. Shikimate transport in via proton symport (periplasm)
   H+ [periplasm] + Shikimate [periplasm] => H+ [cytosol] + Shikimate [cytosol]
   Genes: WP_068950690.1

125. Sulfite transport via ABC system (periplasm)
   ATP [cytosol] + H2O [cytosol] + Sulfite [periplasm] => ADP [cytosol] + H+ [cytosol] + Phosphate [cytosol] + Sulfite [cytosol]
   Genes: WP_068955833.1 and WP_068955834.1 and WP_068955835.1 and WP_068955836.1

126. Sulfoacetate transport via ABC system (periplasm)
   ATP [cytosol] + H2O [cytosol] + Sulfoacetate [periplasm] => ADP [cytosol] + H+ [cytosol] + Phosphate [cytosol] + Sulfoacetate [cytosol]
   Genes: (WP_068955119.1 and WP_068955731.1 and WP_068955732.1) or (WP_068955119.1 and WP_068955731.1 and WP_083198297.1)

127. D Tartrate facilitated transport periplasm
   D-tartrate [periplasm] <=> D-tartrate [cytosol]

128. Taurine transport via ABC system (periplasm), EC 3.6.3.36
   ATP [cytosol] + H2O [cytosol] + Taurine [periplasm] => ADP [cytosol] + H+ [cytosol] + Phosphate [cytosol] + Taurine [cytosol]
   Genes: (WP_068952121.1 and WP_068952123.1 and WP_068952125.1) or (WP_068955730.1 and WP_068955731.1 and WP_068955732.1)

129. Toluene transport via diffusion
   Toluene [periplasm] <=> Toluene [cytosol]

130. L-tyrosine reversible transport via proton symport (periplasm)
   H+ [periplasm] + L-Tyrosine [periplasm] <=> H+ [cytosol] + L-Tyrosine [cytosol]
   Genes: WP_068954501.1 or WP_099050849.1

131. Urea transport via facilitate diffusion (periplasm)
   Urea [periplasm] <=> Urea [cytosol]

132. L-valine transport via ABC system (periplasm)
   ATP [cytosol] + H2O [cytosol] + L-Valine [periplasm] => ADP [cytosol] + H+ [cytosol] + Phosphate [cytosol] + L-Valine [cytosol]
   Genes: (WP_068955482.1 and WP_068955483.1 and WP_068955484.1 and WP_068955485.1) or (WP_068950811.1 and WP_068953948.1 and WP_068953952.1 and WP_068954568.1 and WP_083198063.1) or (WP_068954637.1 and WP_068954638.1 and WP_068954639.1 and WP_068954895.1 and WP_068954896.1) or (WP_068956677.1 and WP_068958186.1 and WP_068958188.1 and WP_068958190.1 and WP_068958192.1)

133. Vanillinproton symport transport
   H+ [periplasm] + Vanillin [periplasm] <=> H+ [cytosol] + Vanillin [cytosol]

134. L-arabinose transport via proton symport (periplasm)
   L-Arabinose [periplasm] + H+ [periplasm] <=> L-Arabinose [cytosol] + H+ [cytosol]
   Genes: WP_068953695.1

135. L-arabinose transport via proton antiport (periplasm)
   L-Arabinose [cytosol] + H+ [periplasm] => H+ [cytosol] + L-Arabinose [periplasm]
   Genes: WP_068953711.1

136. L-cysteine uptake via ABC system (periplasm), EC 3.6.3.21
   ATP [cytosol] + H2O [cytosol] + L-Cysteine [periplasm] => ADP [cytosol] + L-Cysteine [cytosol] + H+ [cytosol] + Phosphate [cytosol]
   Genes: WP_068953977.1 and WP_068954000.1 and WP_068955199.1

137. L-cysteine export via facilitated transport
   L-Cysteine [cytosol] => L-Cysteine [periplasm]
   Genes: WP_068951930.1 or WP_068953922.1 or WP_068955884.1 or WP_068956585.1 or WP_068959195.1

138. D-arabinose transport via proton symport (periplasm)
   H+ [periplasm] + D Arabinose [periplasm] => H+ [cytosol] + D Arabinose [cytosol]
   Genes: WP_068953695.1

139. D-arabinose transport via proton antiport (periplasm)
   H+ [periplasm] + D Arabinose [cytosol] => H+ [cytosol] + D Arabinose [periplasm]
   Genes: WP_068953711.1 or WP_068958835.1

140. Indole transport via proton symport, irreversible (periplasm)
   H+ [cytosol] + Indole [cytosol] => H+ [periplasm] + Indole [periplasm]
   Genes: WP_068952359.1 or (WP_068952359.1 and WP_068954891.1) or (WP_068952359.1 and WP_068954891.1 and WP_068955663.1)

141. Indole transport via proton symport, reversible (periplasm)
   H+ [periplasm] + Indole [periplasm] <=> H+ [cytosol] + Indole [cytosol]

142. L-lysine transport via ABC system (periplasm), EC 3.6.3.21
   ATP [cytosol] + H2O [cytosol] + L-Lysine [periplasm] => ADP [cytosol] + H+ [cytosol] + L-Lysine [cytosol] + Phosphate [cytosol]
   Genes: (WP_068954828.1 and WP_068956055.1) or (WP_003523894.1 and WP_068951392.1 and WP_068954203.1 and WP_068955910.1) or (WP_068953931.1 and WP_068953933.1 and WP_068953934.1 and WP_068955910.1) or (WP_068954826.1 and WP_068955689.1 and WP_068955910.1 and WP_068957857.1)

143. L-lysine transport out via proton antiport (cytoplasm to periplasm)
   L-Lysine [cytosol] + H+ [periplasm] => H+ [cytosol] + L-Lysine [periplasm]
   Genes: WP_068955724.1

144. Malate transport via proton symport (2 H) (periplasm)
   2 H+ [periplasm] + L-Malate [periplasm] => 2 H+ [cytosol] + L-Malate [cytosol]
   Genes: WP_068954472.1

145. L-malate transport out via proton antiport (periplasm)
   L-Malate [cytosol] + H+ [periplasm] => H+ [cytosol] + L-Malate [periplasm]

146. Melibiose transport in via symport (periplasm)
   H+ [periplasm] + Melibiose [periplasm] => H+ [cytosol] + Melibiose [cytosol]

147. Melibiose transport in via antiport (periplasm)
   Melibiose [cytosol] + H+ [periplasm] => H+ [cytosol] + Melibiose [periplasm]
   Genes: WP_068953711.1

148. Spermidine transport via ABC system (periplasm), EC 3.6.3.31
   ATP [cytosol] + H2O [cytosol] + Spermidine [periplasm] => ADP [cytosol] + H+ [cytosol] + Phosphate [cytosol] + Spermidine [cytosol]
   Genes: (WP_068954075.1 and WP_068954076.1 and WP_068954077.1 and WP_083198210.1) or (WP_068954669.1 and WP_068959381.1 and WP_068959393.1 and WP_083198260.1) or (WP_068956483.1 and WP_068957130.1 and WP_068959381.1 and WP_068959393.1) or (WP_068956483.1 and WP_068959381.1 and WP_068959393.1 and WP_083198260.1) or (WP_068957138.1 and WP_068959381.1 and WP_068959393.1 and WP_083198260.1) or (WP_068957198.1 and WP_068957200.1 and WP_068957201.1 and WP_068957204.1)

149. Spermidine transport out via proton antiport (periplasm)
   Spermidine [cytosol] + H+ [periplasm] => H+ [cytosol] + Spermidine [periplasm]
   Genes: WP_068955633.1 and WP_068955634.1

150. Succinate transport via proton symport (2 H) (periplasm)
   2 H+ [periplasm] + Succinate [periplasm] => 2 H+ [cytosol] + Succinate [cytosol]
   Genes: WP_068954472.1

151. Succinate transport out via proton antiport (periplasm)
   Succinate [cytosol] + H+ [periplasm] => H+ [cytosol] + Succinate [periplasm]

152. L-threonine transport via ABC system (periplasm)
   ATP [cytosol] + H2O [cytosol] + L-Threonine [periplasm] => ADP [cytosol] + H+ [cytosol] + Phosphate [cytosol] + L-Threonine [cytosol]
   Genes: WP_068956677.1 and WP_068958186.1 and WP_068958188.1 and WP_068958190.1 and WP_068958192.1

153. L-threonine efflux transport via proton antiport (periplasm)
   L-Threonine [cytosol] + H+ [periplasm] => H+ [cytosol] + L-Threonine [periplasm]
   Genes: WP_068955205.1 or WP_068955321.1 or WP_083198202.1